# Nucleotide excision repair - Mycobacterium orygis
KEGG pathway mory03420
Organism: Mycobacterium orygis (Prokaryotes > Bacteria > Actinomycetota > Mycobacterium)
Genes are placed on KEGG's reference pathway by orthology. The organism may not use every step.
Only part of this genome's gene assignments is listed here.
Class: Genetic Information Processing > Replication and repair

[Genes]
* ligA (MO_003156): DNA ligase (NAD+) [K01972; EC 6.5.1.2]
* polA (MO_001729): DNA polymerase I [K02335; EC 2.7.7.7]
* pcrA (MO_001013): ATP-dependent DNA helicase UvrD/PcrA/SRS2 [K03657; EC 5.6.2.4]
* uvrD2 (MO_003339): ATP-dependent DNA helicase UvrD/PcrA/SRS2 [K03657; EC 5.6.2.4]
* adnB (MO_003343): ATP-dependent DNA helicase UvrD/PcrA/SRS2 [K03657; EC 5.6.2.4]
* uvrA (MO_001738): excinuclease ABC subunit A [K03701]
* uvrB (MO_001733): excinuclease ABC subunit B [K03702]
* uvrC (MO_001525): excinuclease ABC subunit C [K03703]
* mfd (MO_001096): transcription-repair coupling factor (superfamily II helicase) [K03723; EC 5.6.2.4]
* MO_000921: DNA excision repair protein ERCC-3 [K10843; EC 5.6.2.4]
